Inflorescence development

Organism: Asparagus officinalis
Source: Plant Reactome R-AOF-8934088; GO: inflorescence development (GO:0010229)

Inferred computationally, by protein orthology, from the curated rice pathway; names of forms and residue numbers follow that pathway's proteins.

Parent pathway: Reproductive structure development
Contains the pathways:
- Long day regulated expression of florigens
- Short day regulated expression of florigens
- Transition from vegetative to reproductive shoot apical meristem

Participating genes (sub-pathways included) (10): A4U43_C07F12630, LOC109823774, LOC109827836, LOC109828847, LOC109830501, LOC109840202, LOC109843390, LOC109846654, LOC109848194, LOC109848966